A KEGG organism pathway
Organism: Pseudomonas wenzhouensis (Prokaryotes > Bacteria > other Gammaproteobacteria > Pseudomonas)
The steps and any description are KEGG's general ones. This genome's genes are matched to them by orthology.

Reaction sequence 1 (genes listed for only part of it)
1. L-Glutamate => 4-Aminobutanoate. Reaction R00261. No gene is listed for this step.
2. 4-Aminobutanoate <=> Succinate semialdehyde. 4-Aminobutanoate + 2-Oxoglutarate <=> Succinate semialdehyde + L-Glutamate (R01648, EC 2.6.1.19). Catalysed by 5-aminovalerate/4-aminobutyrate aminotransferase: gabT (J7655_01485). Alternatively: 4-Aminobutanoate + Pyruvate <=> Succinate semialdehyde + L-Alanine (R10178, EC 2.6.1.96). Catalysed by 4-aminobutyrate---pyruvate transaminase: J7655_09250.
3. Succinate semialdehyde => Succinate. Succinate semialdehyde + NAD+ + H2O <=> Succinate + NADH + H+ (R00713, EC 1.2.1.16). Catalysed by succinate-semialdehyde dehydrogenase / glutarate-semialdehyde dehydrogenase: gabD (J7655_01480), gabD (J7655_09245). Alternatively: Succinate semialdehyde + NADP+ + H2O <=> Succinate + NADPH + H+ (R00714, EC 1.2.1.16, 1.2.1.79). Catalysed by succinate-semialdehyde dehydrogenase / glutarate-semialdehyde dehydrogenase: gabD.

Further reactions
Acetyl-CoA <=> Acetoacetyl-CoA. 2 Acetyl-CoA <=> CoA + Acetoacetyl-CoA (R00238, EC 2.3.1.9). Catalysed by acetyl-CoA C-acetyltransferase: J7655_05090, J7655_10255, J7655_12045, J7655_16935, J7655_17670.
(S)-3-Hydroxy-3-methylglutaryl-CoA => Acetoacetate + Acetyl-CoA. (S)-3-Hydroxy-3-methylglutaryl-CoA <=> Acetyl-CoA + Acetoacetate (R01360, EC 4.1.3.4). Catalysed by hydroxymethylglutaryl-CoA lyase: J7655_10215.
Acetoacetate <=> Acetoacetyl-CoA. Succinyl-CoA + Acetoacetate <=> Succinate + Acetoacetyl-CoA (R00410, EC 2.8.3.5). Catalysed by 3-oxoacid CoA-transferase subunit A: J7655_05100; 3-oxoacid CoA-transferase subunit B: J7655_05095.
Acetoacetate => Acetoacetyl-CoA. ATP + Acetoacetate + CoA <=> AMP + Diphosphate + Acetoacetyl-CoA (R01357, EC 6.2.1.16). Catalysed by acetoacetyl-CoA synthetase: J7655_10210.
Succinate <=> Fumarate. Quinone + Succinate <=> Hydroquinone + Fumarate (R02164, EC 1.3.5.1). Catalysed by succinate dehydrogenase flavoprotein subunit: J7655_11650; succinate dehydrogenase iron-sulfur subunit: J7655_11645; succinate dehydrogenase cytochrome b subunit: sdhC (J7655_11660); succinate dehydrogenase membrane anchor subunit: sdhD (J7655_11655).
Pyruvate => (S)-2-Acetolactate. (S)-2-Acetolactate + CO2 <=> 2 Pyruvate (R00226, EC 2.2.1.6). Catalysed by acetolactate synthase I/II/III large subunit: J7655_08625, J7655_16370; acetolactate synthase I/III small subunit: ilvN (J7655_16365).
(R)-Acetoin <=> (R,R)-Butane-2,3-diol. (R,R)-Butane-2,3-diol + NAD+ <=> (R)-Acetoin + NADH + H+ (R02946, EC 1.1.1.4). Catalysed by alcohol / (R,R)-butanediol / aldehyde dehydrogenase: J7655_19695.
Butanoyl-CoA => Crotonoyl-CoA. Butanoyl-CoA + FAD <=> FADH2 + Crotonoyl-CoA (R01175, EC 1.3.8.1). Catalysed by butyryl-CoA dehydrogenase: J7655_10260.
Crotonoyl-CoA <=> (S)-3-Hydroxybutanoyl-CoA. (S)-3-Hydroxybutanoyl-CoA <=> Crotonoyl-CoA + H2O (R03026, EC 4.2.1.17). Catalysed by 3-hydroxyacyl-CoA dehydrogenase / enoyl-CoA hydratase / 3-hydroxybutyryl-CoA epimerase: J7655_12040; 3-hydroxyacyl-CoA dehydrogenase / enoyl-CoA hydratase / 3-hydroxybutyryl-CoA epimerase / enoyl-CoA isomerase: fadB (J7655_14020).
(S)-3-Hydroxybutanoyl-CoA <=> Acetoacetyl-CoA. (S)-3-Hydroxybutanoyl-CoA + NAD+ <=> Acetoacetyl-CoA + NADH + H+ (R01975, EC 1.1.1.35). Catalysed by 3-hydroxyacyl-CoA dehydrogenase / enoyl-CoA hydratase / 3-hydroxybutyryl-CoA epimerase: J7655_12040; 3-hydroxyacyl-CoA dehydrogenase / enoyl-CoA hydratase / 3-hydroxybutyryl-CoA epimerase / enoyl-CoA isomerase: fadB.
(S)-3-Hydroxybutanoyl-CoA <=> (R)-3-Hydroxybutanoyl-CoA (R03276, EC 5.1.2.3). Catalysed by 3-hydroxyacyl-CoA dehydrogenase / enoyl-CoA hydratase / 3-hydroxybutyryl-CoA epimerase: J7655_12040; 3-hydroxyacyl-CoA dehydrogenase / enoyl-CoA hydratase / 3-hydroxybutyryl-CoA epimerase / enoyl-CoA isomerase: fadB.
(R)-3-Hydroxybutanoyl-CoA <=> Crotonoyl-CoA. (R)-3-Hydroxybutanoyl-CoA <=> Crotonoyl-CoA + H2O (R03027, EC 4.2.1.55). Catalysed by 3-hydroxybutyryl-CoA dehydratase: J7655_14255.
(R)-3-Hydroxybutanoyl-CoA <=> Poly-beta-hydroxybutyrate. n (R)-3-Hydroxybutanoyl-CoA <=> Poly-beta-hydroxybutyrate + n CoA (R04254, EC 2.3.1.304). Catalysed by poly[(R)-3-hydroxyalkanoate] polymerase subunit PhaC: phaC (J7655_02680), phaC (J7655_02690).
2-Hydroxyglutarate <=> 2-Hydroxyglutaryl-CoA. Acetyl-CoA + 2-Hydroxyglutarate <=> Acetate + 2-Hydroxyglutaryl-CoA (R04000, EC 2.8.3.12). Catalysed by glutaconate CoA-transferase, subunit A: J7655_17850; glutaconate CoA-transferase, subunit B: J7655_17845.
Glutaconyl-1-CoA => Crotonoyl-CoA. Glutaconyl-1-CoA <=> Crotonoyl-CoA + CO2 (R03028, EC 1.3.8.6, 7.2.4.5). Catalysed by carboxybiotin decarboxylase: J7655_13545.

The pathway described above: Butanoate metabolism - Pseudomonas wenzhouensis
KEGG pathway pwz00650
Class: Metabolism > Carbohydrate metabolism
